# Protein modification > phosphorylation > CAMK protein kinase superfamily

Organism: Utricularia gibba
Source: MapMan bin assignment (PLAZA 5.0)

Protein modification > phosphorylation > CAMK protein kinase superfamily > SNF1-related SnRK1 kinase complex (9):
unitig_749.g13687, unitig_46.g18687, unitig_899.g14929, unitig_37.g12391, unitig_578.g16663, unitig_22.g5542, unitig_744.g24644, unitig_8.g3949, unitig_736.g22406

Protein modification > phosphorylation > CAMK protein kinase superfamily > SNF1-related protein kinase (SnRK2) (1):
unitig_21.g20757

Protein modification > phosphorylation > CAMK protein kinase superfamily > SNF1-related protein kinase (SnRK3) (13):
- unitig_899.g14885
- unitig_92.g28167
- unitig_52.g17474
- unitig_0.g205
- unitig_32.g11106
- unitig_62.g23580
- unitig_746.g26581
- unitig_60.g25563
- unitig_749.g13345
- unitig_8.g4853
- unitig_748.g7814
- unitig_0.g1103
- unitig_0.g433

Protein modification > phosphorylation > CAMK protein kinase superfamily > protein kinase (CDPK) (20):
unitig_0.g305, unitig_0.g401, unitig_0.g941, unitig_21.g20194, unitig_21.g20234, unitig_22.g6200, unitig_26.g9044, unitig_26.g9387, unitig_26.g9985, unitig_32.g11241, unitig_37.g12739, unitig_46.g18471, unitig_52.g16877, unitig_52.g17253, unitig_578.g16478, unitig_578.g16482, unitig_62.g23878, unitig_748.g8764, unitig_749.g14144, unitig_899.g14714

Protein modification > phosphorylation > CAMK protein kinase superfamily > protein kinase (CRK) (6):
- unitig_62.g23854
- unitig_64.g29780
- unitig_736.g22660
- unitig_736.g22893
- unitig_749.g13557
- unitig_899.g15590

Protein modification > phosphorylation > CAMK protein kinase superfamily > protein kinase (PEPRK) (1):
unitig_60.g25543

Protein modification > phosphorylation > CAMK protein kinase superfamily > protein kinase (GRIK) (1):
- unitig_747.g22000

Identifier: 18.4.5
Parent bin: Protein modification > phosphorylation
Child terms with annotated genes: Protein modification > phosphorylation > CAMK protein kinase superfamily > SNF1-related SnRK1 kinase complex (9); Protein modification > phosphorylation > CAMK protein kinase superfamily > SNF1-related protein kinase (SnRK2) (1); Protein modification > phosphorylation > CAMK protein kinase superfamily > SNF1-related protein kinase (SnRK3) (13); Protein modification > phosphorylation > CAMK protein kinase superfamily > protein kinase (CDPK) (20); Protein modification > phosphorylation > CAMK protein kinase superfamily > protein kinase (CRK) (6); Protein modification > phosphorylation > CAMK protein kinase superfamily > protein kinase (PEPRK) (1); Protein modification > phosphorylation > CAMK protein kinase superfamily > protein kinase (GRIK) (1)
